Klebsiella pneumoniae CFSAN054110

Carbohydrate-active enzymes of this genome, by CAZy family (locus or protein name [GenBank protein]).
Taxonomy ID: 573
Lineage: cellular organisms; Bacteria; Pseudomonadati; Pseudomonadota; Gammaproteobacteria; Enterobacterales; Enterobacteriaceae; Klebsiella; complex; Klebsiella pneumoniae
Glycoside Hydrolases (GH) in 69 proteins; GlycosylTransferases (GT) in 44 proteins; Polysaccharide Lyases (PL) in 1 proteins; Carbohydrate Esterases (CE) in 5 proteins; Carbohydrate-Binding Modules (CBM) in 13 proteins

GH1 (8): C9J88_05090 [AVS25436.1]; C9J88_12845 [AVS26852.1]; C9J88_05505 [AVS25513.1]; C9J88_06465 [AVS25698.1]; C9J88_19365 [AVS28062.1]; C9J88_08075 [AVS25994.1]; C9J88_09380 [AVS26231.1]; C9J88_06375 [AVS25681.1]
GH2 (2): C9J88_28205 (LacZ) [AVS29858.1]; C9J88_14775 (LacZ) [AVS27214.1]
GH3 (2): C9J88_17785 [AVS27775.1]; C9J88_09415 [AVS26237.1]
GH4 (7): C9J88_00690 [AVS24610.1]; C9J88_14335 [AVS27132.1]; C9J88_26225 [AVS29291.1]; C9J88_16300 [AVS27500.1]; C9J88_25490 [AVS29779.1]; C9J88_01070 [AVS24681.1]; C9J88_17110 [AVS27646.1]
GH5+CBM35 (1): C9J88_06370 [AVS25680.1]
GH8 (2): C9J88_01800 [AVS24815.1]; C9J88_01760 [AVS24808.1]
GH13 (4): C9J88_10385 [AVS26409.1]; C9J88_13495 [AVS26976.1]; C9J88_25480 (TreC) [AVS29154.1]; C9J88_01490 [AVS24759.1]
GH18 (1): C9J88_17325 [AVS27687.1]
GH19 (1): C9J88_08010 [AVS25981.1]
GH23 (6): C9J88_26545 [AVS29350.1]; C9J88_24385 [AVS29768.1]; C9J88_15985 [AVS27440.1]; C9J88_04750 [AVS25369.1]; C9J88_07490 [AVS25880.1]; C9J88_11010 [AVS26523.1]
GH23+CBM50+CBM50 (1): C9J88_23115 [AVS28737.1]
GH24 (4): C9J88_16090 [AVS27459.1]; C9J88_07065 [AVS25804.1]; C9J88_19060 [AVS28004.1]; C9J88_21550 [AVS28451.1]
GH31 (2): C9J88_01060 [AVS24679.1]; C9J88_19335 [AVS28056.1]
GH32 (2): C9J88_05445 [AVS29594.1]; C9J88_21195 [AVS28387.1]
GH33 (1): C9J88_14660 [AVS27193.1]
GH36 (1): C9J88_00090 [AVS24503.1]
GH37 (2): C9J88_01870 (TreF) [AVS24828.1]; C9J88_11020 (TreA) [AVS26525.1]
GH42 (1): C9J88_22000 [AVS28532.1]
GH43 (1): C9J88_23710 [AVS28841.1]
GH43+CBM91 (2): C9J88_25110 [AVS29089.1]; C9J88_04320 [AVS25290.1]
GH53 (1): C9J88_22005 [AVS28533.1]
GH77 (1): C9J88_02305 [AVS24913.1]
GH78 (1): C9J88_13220 [AVS26924.1]
GH102 (1): C9J88_05870 [AVS25583.1]
GH103 (1): C9J88_06550 [AVS25715.1]
GH105 (1): C9J88_10550 [AVS26438.1]
GH108 (1): C9J88_16660 [AVS27563.1]
GH186 (2): C9J88_18005 (MdoG) [AVS27815.1]; C9J88_12935 (MdoD) [AVS26870.1]
GHnc (4): C9J88_29330 [AVS30055.1]; C9J88_01500 [AVS24760.1]; C9J88_04500 [AVS25322.1]; C9J88_17830 [AVS29702.1]
GT2 (13): C9J88_01360 [AVS24733.1]; C9J88_26170 (PgaC) [AVS29281.1]; C9J88_09855 [AVS26316.1]; C9J88_01790 (BcsA) [AVS24814.1]; C9J88_09845 [AVS26314.1]; C9J88_09730 [AVS26293.1]; C9J88_01295 [AVS24722.1]; C9J88_01990 [AVS24850.1]; C9J88_09725 [AVS26292.1]; C9J88_09825 [AVS26311.1]; C9J88_18000 [AVS27814.1]; C9J88_01740 (BcsA) [AVS24804.1]; C9J88_01285 [AVS24720.1]
GT4 (3): C9J88_01305 [AVS24724.1]; C9J88_09840 (fragment) [AVS26313.1]; C9J88_01300 [AVS24723.1]
GT5 (1): C9J88_02250 [AVS24902.1]
GT9 (5): C9J88_01335 [AVS24728.1]; C9J88_01310 (RfaQ) [AVS24725.1]; C9J88_01320 (fragment) [AVS29569.1]; C9J88_17435 [AVS27709.1]; C9J88_01340 [AVS24729.1]
GT19 (1): C9J88_23275 [AVS28758.1]
GT20 (1): C9J88_10535 [AVS26435.1]
GT26 (1): C9J88_27365 [AVS29488.1]
GT28 (1): C9J88_23810 (MurG) [AVS28861.1]
GT30 (1): C9J88_01290 [AVS24721.1]
GT35 (2): C9J88_02300 [AVS24912.1]; C9J88_02255 [AVS24903.1]
GT51 (4): C9J88_23435 (MrcB) [AVS28788.1]; C9J88_03290 [AVS25094.1]; C9J88_07660 [AVS25913.1]; C9J88_02400 [AVS24930.1]
GT56 (1): C9J88_27375 [AVS29490.1]
GT73 (1): C9J88_01330 [AVS24727.1]
GT83 (1): C9J88_02005 [AVS24853.1]
GT111+GT8 (1): C9J88_09815 [AVS26309.1]
GT119 (2): C9J88_23815 [AVS28862.1]; C9J88_20330 [AVS28226.1]
GT120 (1): C9J88_27370 [AVS29489.1]
GT121 (1): C9J88_01325 [AVS29570.1]
GT122 (1): C9J88_09785 [AVS26304.1]
GTnc (1): C9J88_09780 [AVS26303.1]
PL22 (1): C9J88_05420 [AVS25497.1]
CE4 (1): C9J88_13750 (PuuE) [AVS27026.1]
CE4+GH153 (1): C9J88_26165 [AVS29783.1]
CE8 (1): C9J88_19700 [AVS28127.1]
CE9 (1): C9J88_20160 [AVS28201.1]
CE11 (1): C9J88_23780 (LpxC) [AVS28855.1]
CBM34+GH13 (1): C9J88_22450 [AVS28619.1]
CBM41+CBM48+GH13 (1): C9J88_23455 [AVS28791.1]
CBM48+GH13 (2): C9J88_02240 [AVS24900.1]; C9J88_02235 [AVS24899.1]
CBM50 (4): C9J88_14120 [AVS27094.1]; C9J88_06185 [AVS25644.1]; C9J88_05165 [AVS25451.1]; C9J88_10640 [AVS26456.1]